Chromatin organisation > histone chaperone activities > histone chaperone (NAP)
Citrus clementina, MapMan bin assignment (PLAZA 5.0)

Identifier: 12.2.6
Parent bin: Chromatin organisation > histone chaperone activities

Genes assigned to this bin (4):
Ciclev10011807m.g, Ciclev10013744m.g, LOC18039116, LOC18054490
